Riboflavin metabolism in unclassified Prevotellaceae (metagenomic species pangenome msp_1834)
Subsystem of Gut microbiome atlas model msp_1834, a genome-scale metabolic model of unclassified Prevotellaceae (metagenomic species pangenome msp_1834). It holds 10 reactions.
The model file names no subsystems; reactions are grouped by the subsystem or pathway that their identifiers have in BiGG, VMH, KEGG or MetaCyc, so a group may be only a fragment of its pathway.

1. GTP 7,8-8,9-dihydrolase (pyrophosphate-forming), EC 3.5.4.25
   3 H2O + GTP → PPi + Formate + H+ + 2,5-Diamino-6-(5'-phosphoribosylamino)-4-pyrimidineone  (cytosol)

2. 2,5-Diamino-6-hydroxy-4-(5-phosphoribosylamino)-pyrimidine, EC 3.5.4.26
   H2O + H+ + 2,5-Diamino-6-(5'-phosphoribosylamino)-4-pyrimidineone → NH3 + 5-Amino-6--5-phosphoribosylaminouracil  (cytosol)

3. 5-amino-6-(5-phosphoribitylamino)uracil:NADP+ 1'-oxidoreductase, EC 1.1.1.193
   NADPH + H+ + 5-Amino-6--5-phosphoribosylaminouracil → NADP + 5-Amino-6--5-phosphoribitylaminouracil  (cytosol)

4. pyrimidine phosphatase, EC 3.1.3.-
   H2O + 5-Amino-6--5-phosphoribitylaminouracil → Phosphate + H+ + 4--1-D-Ribitylamino-5-aminouracil  (cytosol)

5. 6,7-Dimethyl-8-(1-D-ribityl)lumazine:6,7-dimethyl-8-(1-D-ribityl), EC 2.5.1.9
   4--1-D-Ribitylamino-5-aminouracil + 3-4-dihydroxy-2-butanone4-phosphate ⇌ 2 H2O + Phosphate + H+ + 6-7-Dimethyl-8--1-D-ribityllumazine  (cytosol)

6. 6,7-Dimethyl-8-(1-D-ribityl)lumazine:6,7-dimethyl-8-(1-D-ribityl), EC 2.5.1.9
   2 6-7-Dimethyl-8--1-D-ribityllumazine → Riboflavin + 4--1-D-Ribitylamino-5-aminouracil  (cytosol)

7. ATP:riboflavin 5'-phosphotransferase, EC 2.7.1.26
   ATP + Riboflavin → ADP + FMN  (cytosol)

8. ATP:FMN adenylyltransferase, EC 2.7.7.2
   ATP + FMN → PPi + FAD  (cytosol)

9. Riboflavin-5-phosphate phosphohydrolase (acid optimum), EC 3.1.3.2
   H2O + FMN → Phosphate + H+ + Riboflavin  (cytosol)

10. 3,4-Dihydroxy-2-butanone 4-phosphate synthase, EC 4.1.99.12
   D-Ribulose5-phosphate → Formate + H+ + 3-4-dihydroxy-2-butanone4-phosphate  (cytosol)